Tetrahydrofolate interconversion in Streptomyces caelestis

Class: One-carbon metabolism. Proteins placed by automatic annotation (unreviewed entries).

Member: glycine hydroxymethyltransferase (EC 2.1.2.1). Genes: glyA (ADK41_36295, A0A0M8QCC0), glyA (ADK41_22470, A0A0M8QHF9), glyA (ADK41_13955, A0A0M8QSL9), glyA (HDA41_005038, A0A7W9H7D2), glyA (HDA41_005609, A0A7W9H8G4), glyA (HDA41_005493, A0A7W9H8Z9), glyA (HDA41_007541, A0A7W9HC77)
  (6R)-5,10-methylene-5,6,7,8-tetrahydrofolate + glycine + H2O = (6S)-5,6,7,8-tetrahydrofolate + L-serine [RHEA:15481]
Member: methylenetetrahydrofolate reductase (NADH) (EC 1.5.1.54); methylenetetrahydrofolate reductase [NAD(P)H] (EC 1.5.1.20). Genes: ADK41_34415 (A0A0M8QJB4), HDA41_002157 (A0A7W9H1Y0)
  (6S)-5-methyl-5,6,7,8-tetrahydrofolate + NAD(+) = (6R)-5,10-methylene-5,6,7,8-tetrahydrofolate + NADH + H(+) [RHEA:19821]
Member: methylenetetrahydrofolate dehydrogenase (NADP(+)) (EC 1.5.1.5); methenyltetrahydrofolate cyclohydrolase (EC 3.5.4.9). Genes: folD (HDA41_007540, A0A7W9HCR7)
  (6R)-5,10-methylene-5,6,7,8-tetrahydrofolate + NADP(+) = (6R)-5,10-methenyltetrahydrofolate + NADPH [RHEA:22812]
  (6R)-5,10-methenyltetrahydrofolate + H2O = (6R)-10-formyltetrahydrofolate + H(+) [RHEA:23700]
Member: methenyltetrahydrofolate cyclohydrolase (EC 3.5.4.9); methylenetetrahydrofolate dehydrogenase (NADP(+)) (EC 1.5.1.5). Genes: folD (ADK41_22530, A0A0M8QJN6), folD (HDA41_005019, A0A7W9H7H8)
  (6R)-5,10-methenyltetrahydrofolate + H2O = (6R)-10-formyltetrahydrofolate + H(+) [RHEA:23700]
  (6R)-5,10-methylene-5,6,7,8-tetrahydrofolate + NADP(+) = (6R)-5,10-methenyltetrahydrofolate + NADPH [RHEA:22812]
